Peptidoglycan biosynthesis in Pseudolactococcus hodotermopsidis

Class: Cell wall biogenesis. Proteins placed by automatic annotation (unreviewed entries).

Member: tetrahydrofolate synthase (EC 6.3.2.17). Genes: Hs30E_05520 (A0A6A0BBZ8)
  (6S)-5,6,7,8-tetrahydrofolyl-(gamma-L-Glu)(n) + L-glutamate + ATP = (6S)-5,6,7,8-tetrahydrofolyl-(gamma-L-Glu)(n+1) + ADP + phosphate + H(+) [RHEA:10580]
Member: D-alanine--D-alanine ligase (EC 6.3.2.4). Genes: ddlA (Hs30E_11110, A0A6A0BAX5)
  2 D-alanine + ATP = D-alanyl-D-alanine + ADP + phosphate + H(+) [RHEA:11224]
Member: UDP-N-acetylmuramate dehydrogenase (EC 1.3.1.98). Genes: murB (Hs30E_03240, A0A6A0BAU2)
  UDP-N-acetyl-alpha-D-muramate + NADP(+) = UDP-N-acetyl-3-O-(1-carboxyvinyl)-alpha-D-glucosamine + NADPH + H(+) [RHEA:12248]
Member: glutamate racemase (EC 5.1.1.3). Genes: glr (Hs30E_04630, A0A6A0B980)
  L-glutamate = D-glutamate [RHEA:12813]
Member: UDP-N-acetylmuramoyl-L-alanine--D-glutamate ligase (EC 6.3.2.9). Genes: murD (Hs30E_09590, A0A6A0BDI9)
  UDP-N-acetyl-alpha-D-muramoyl-L-alanine + D-glutamate + ATP = UDP-N-acetyl-alpha-D-muramoyl-L-alanyl-D-glutamate + ADP + phosphate + H(+) [RHEA:16429]
Member: UDP-N-acetylmuramoyl-L-alanyl-D-glutamate--L-lysine ligase (EC 6.3.2.7). Genes: murE (Hs30E_04760, A0A6A0BB64)
  UDP-N-acetyl-alpha-D-muramoyl-L-alanyl-D-glutamate + L-lysine + ATP = UDP-N-acetyl-alpha-D-muramoyl-L-alanyl-gamma-D-glutamyl-L-lysine + ADP + phosphate + H(+) [RHEA:17969]
Member: UDP-N-acetylglucosamine 1-carboxyvinyltransferase (EC 2.5.1.7). Genes: murA1 (Hs30E_10700, A0A6A0BAS3), murA2 (Hs30E_16850, A0A6A0BF99)
  phosphoenolpyruvate + UDP-N-acetyl-alpha-D-glucosamine = UDP-N-acetyl-3-O-(1-carboxyvinyl)-alpha-D-glucosamine + phosphate [RHEA:18681]
Member: phospho-N-acetylmuramoyl-pentapeptide-transferase (EC 2.7.8.13). Genes: mraY (Hs30E_02580, A0A6A0BD05)
  UDP-N-acetyl-alpha-D-muramoyl-L-alanyl-gamma-D-glutamyl-L-lysyl-D-alanyl-D-alanine + di-trans,octa-cis-undecaprenyl phosphate = Mur2Ac(oyl-L-Ala-gamma-D-Glu-L-Lys-D-Ala-D-Ala)-di-trans,octa-cis-undecaprenyl diphosphate + UMP [RHEA:21920]
Member: undecaprenyldiphospho-muramoylpentapeptide beta-N-acetylglucosaminyltransferase (EC 2.4.1.227). Genes: murG (Hs30E_09600, A0A6A0BAF7)
  Mur2Ac(oyl-L-Ala-gamma-D-Glu-L-Lys-D-Ala-D-Ala)-di-trans,octa-cis-undecaprenyl diphosphate + UDP-N-acetyl-alpha-D-glucosamine = beta-D-GlcNAc-(1->4)-Mur2Ac(oyl-L-Ala-gamma-D-Glu-L-Lys-D-Ala-D-Ala)-di-trans,octa-cis-undecaprenyl diphosphate + UDP + H(+) [RHEA:23192]
Member: UDP-N-acetylmuramate--L-alanine ligase (EC 6.3.2.8). Genes: murC (Hs30E_00080, A0A6A0BCA6)
  UDP-N-acetyl-alpha-D-muramate + L-alanine + ATP = UDP-N-acetyl-alpha-D-muramoyl-L-alanine + ADP + phosphate + H(+) [RHEA:23372]
Member: UDP-N-acetylmuramoyl-tripeptide--D-alanyl-D-alanine ligase (EC 6.3.2.10). Genes: murF (Hs30E_11150, A0A6A0BDK6)
  D-alanyl-D-alanine + UDP-N-acetyl-alpha-D-muramoyl-L-alanyl-gamma-D-glutamyl-meso-2,6-diaminopimelate + ATP = UDP-N-acetyl-alpha-D-muramoyl-L-alanyl-gamma-D-glutamyl-meso-2,6-diaminopimeloyl-D-alanyl-D-alanine + ADP + phosphate + H(+) [RHEA:28374]
  UDP-N-acetyl-alpha-D-muramoyl-L-alanyl-gamma-D-glutamyl-L-lysine + D-alanyl-D-alanine + ATP = UDP-N-acetyl-alpha-D-muramoyl-L-alanyl-gamma-D-glutamyl-L-lysyl-D-alanyl-D-alanine + ADP + phosphate + H(+) [RHEA:16085]
Member: lipid II isoglutaminyl synthase (glutamine-hydrolyzing) (EC 6.3.5.13); glutaminase (EC 3.5.1.2). Genes: cobQ (Hs30E_05370, A0A6A0BAY8)
  beta-D-GlcNAc-(1->4)-Mur2Ac(oyl-L-Ala-gamma-D-Glu-L-Lys-D-Ala-D-Ala)-di-trans,octa-cis-undecaprenyl diphosphate + L-glutamine + ATP + H2O = beta-D-GlcNAc-(1->4)-Mur2Ac(oyl-L-Ala-D-isoglutaminyl-L-Lys-D-Ala-D-Ala)-di-trans,octa-cis-undecaprenyl diphosphate + L-glutamate + ADP + phosphate + H(+) [RHEA:57928]
  L-glutamine + H2O = L-glutamate + NH4(+) [RHEA:15889]
Member: lipid II isoglutaminyl synthase (glutamine-hydrolyzing) (EC 6.3.5.13). Genes: ylbD (Hs30E_05360, A0A6A0BBF3)
  beta-D-GlcNAc-(1->4)-Mur2Ac(oyl-L-Ala-gamma-D-Glu-L-Lys-D-Ala-D-Ala)-di-trans,octa-cis-undecaprenyl diphosphate + L-glutamine + ATP + H2O = beta-D-GlcNAc-(1->4)-Mur2Ac(oyl-L-Ala-D-isoglutaminyl-L-Lys-D-Ala-D-Ala)-di-trans,octa-cis-undecaprenyl diphosphate + L-glutamate + ADP + phosphate + H(+) [RHEA:57928]
  beta-D-GlcNAc-(1->4)-Mur2Ac(oyl-L-Ala-gamma-D-O-P-Glu-L-Lys-D-Ala-D-Ala)-di-trans,octa-cis-undecaprenyl diphosphate + NH4(+) = beta-D-GlcNAc-(1->4)-Mur2Ac(oyl-L-Ala-D-isoglutaminyl-L-Lys-D-Ala-D-Ala)-di-trans,octa-cis-undecaprenyl diphosphate + phosphate + H(+) [RHEA:57932]
  beta-D-GlcNAc-(1->4)-Mur2Ac(oyl-L-Ala-gamma-D-Glu-L-Lys-D-Ala-D-Ala)-di-trans,octa-cis-undecaprenyl diphosphate + ATP = beta-D-GlcNAc-(1->4)-Mur2Ac(oyl-L-Ala-gamma-D-O-P-Glu-L-Lys-D-Ala-D-Ala)-di-trans,octa-cis-undecaprenyl diphosphate + ADP [RHEA:59488]
Other members. Genes: dacA (Hs30E_01610, A0A6A0B8A8)
